# Thhalv10011605m.g targets

Organism: Eutrema salsugineum
Source: PlantRegMap
Method: promoter motif matches that lie in conserved elements or pass the FunTFBS conservation filter

Targets with a functional binding site (FunTFBS) (13):
Thhalv10001665m.g, Thhalv10016127m.g, Thhalv10018991m.g, Thhalv10016299m.g, Thhalv10028089m.g, Thhalv10025711m.g, Thhalv10011449m.g, Thhalv10020034m.g, Thhalv10029357m.g, Thhalv10008973m.g, Thhalv10020734m.g, Thhalv10023227m.g, Thhalv10022001m.g

Targets with a motif in a conserved element (146):
Thhalv10007748m.g Thhalv10006150m.g Thhalv10022820m.g Thhalv10022441m.g Thhalv10004098m.g Thhalv10011302m.g Thhalv10004025m.g Thhalv10021337m.g Thhalv10018478m.g Thhalv10020079m.g Thhalv10021547m.g Thhalv10015479m.g Thhalv10006810m.g Thhalv10006330m.g Thhalv10022414m.g Thhalv10009804m.g Thhalv10021417m.g Thhalv10015916m.g Thhalv10016590m.g Thhalv10000332m.g Thhalv10020482m.g Thhalv10002684m.g Thhalv10004680m.g Thhalv10026250m.g Thhalv10002667m.g
Thhalv10019240m.g Thhalv10018004m.g Thhalv10014811m.g Thhalv10015799m.g Thhalv10000728m.g Thhalv10005732m.g Thhalv10004024m.g Thhalv10013631m.g Thhalv10005149m.g Thhalv10019841m.g Thhalv10006762m.g Thhalv10008914m.g Thhalv10011119m.g Thhalv10013794m.g Thhalv10022408m.g Thhalv10006714m.g Thhalv10005497m.g Thhalv10022374m.g Thhalv10006177m.g Thhalv10004134m.g Thhalv10027807m.g Thhalv10001599m.g Thhalv10007784m.g Thhalv10003763m.g Thhalv10011996m.g
Thhalv10007205m.g Thhalv10024125m.g Thhalv10003688m.g Thhalv10025268m.g Thhalv10009158m.g Thhalv10001330m.g Thhalv10014080m.g Thhalv10019975m.g Thhalv10017650m.g Thhalv10011545m.g Thhalv10010309m.g Thhalv10012758m.g Thhalv10001920m.g Thhalv10010032m.g Thhalv10018925m.g Thhalv10005557m.g Thhalv10012738m.g Thhalv10001668m.g Thhalv10015642m.g Thhalv10018248m.g Thhalv10008119m.g Thhalv10026206m.g Thhalv10022225m.g Thhalv10007974m.g Thhalv10009956m.g
Thhalv10021874m.g Thhalv10023368m.g Thhalv10001314m.g Thhalv10011396m.g Thhalv10010919m.g Thhalv10009349m.g Thhalv10013592m.g Thhalv10029130m.g Thhalv10027596m.g Thhalv10001443m.g Thhalv10025482m.g Thhalv10026490m.g Thhalv10003163m.g Thhalv10021240m.g Thhalv10021455m.g Thhalv10024302m.g Thhalv10020966m.g Thhalv10004385m.g Thhalv10020937m.g Thhalv10023689m.g Thhalv10015160m.g Thhalv10024185m.g Thhalv10008165m.g Thhalv10028843m.g Thhalv10010325m.g
Thhalv10011661m.g Thhalv10001227m.g Thhalv10009532m.g Thhalv10019857m.g Thhalv10008235m.g Thhalv10014564m.g Thhalv10027903m.g Thhalv10023733m.g Thhalv10006348m.g Thhalv10016687m.g Thhalv10027469m.g Thhalv10004220m.g Thhalv10006001m.g Thhalv10012680m.g Thhalv10018054m.g Thhalv10028904m.g Thhalv10022081m.g Thhalv10000301m.g Thhalv10006113m.g Thhalv10021592m.g Thhalv10011375m.g Thhalv10000918m.g Thhalv10016894m.g Thhalv10008018m.g Thhalv10011582m.g
Thhalv10024580m.g Thhalv10005919m.g Thhalv10024600m.g Thhalv10024885m.g Thhalv10014633m.g Thhalv10018902m.g Thhalv10002707m.g Thhalv10008522m.g Thhalv10006702m.g Thhalv10005136m.g Thhalv10022307m.g Thhalv10009687m.g Thhalv10018427m.g Thhalv10005373m.g Thhalv10019625m.g Thhalv10024820m.g Thhalv10011068m.g Thhalv10004586m.g Thhalv10028070m.g Thhalv10028235m.g Thhalv10027723m.g
